Lelliottia_amnigena_S28_bc28_testmultiplegenomes (TheMEMOLab/SalmonMicrobialGenomeAtlas_SMGA): Methane metabolism
Organism: Lelliottia amnigena
3 reactions and 3 genes.

- Coenzyme F420 [cytosol] + Hydrogen [cytosol] + 2 H+ [cytosol] => Reduced coenzyme F420 [cytosol] + 2 H+ [extracellular space]. Coenzyme F420 hydrogenase, encoded by Lelliottia_amnigena_S28_bc28__testmultiplegenomes.RAST.CDS.342 or Lelliottia_amnigena_S28_bc28__testmultiplegenomes.RAST.CDS.3608.
- hydroxymethylglutathione + NAD+ <=> S-formylglutathionate(1-) + H+ + NADH in the cytosol. formaldehyde dehydrogenase (EC 1.1.1, 1.1.1.284), encoded by Lelliottia_amnigena_S28_bc28__testmultiplegenomes.RAST.CDS.99.
- S-(hydroxymethyl)glutathione(1-) + NADP+ <=> S-formylglutathionate(1-) + H+ + NADPH in the cytosol. S-(hydroxymethyl)glutathione:NADP+ oxidoreductase, encoded by Lelliottia_amnigena_S28_bc28__testmultiplegenomes.RAST.CDS.99.

Genes: Lelliottia_amnigena_S28_bc28__testmultiplegenomes.RAST.CDS.342, Lelliottia_amnigena_S28_bc28__testmultiplegenomes.RAST.CDS.3608, Lelliottia_amnigena_S28_bc28__testmultiplegenomes.RAST.CDS.99